Organism: Macaca mulatta

Ligands in cell-cell communication lists:
1. ICAM3: listed by ConnectomeDB2025; inferred from the human pair; PMID 8777714
2. VCAM1: listed by ConnectomeDB2025; inferred from the human pair; PMID 10438935

Receptor: ITGAD